Pathway: Vancomycin resistance - Laceyella sacchari
KEGG pathway lfb01502
Organism: Laceyella sacchari (Prokaryotes > Bacteria > Bacilli > Laceyella)
Derived from the reference map by orthology, which does not show that the pathway is active here.
Class: Human Diseases > Drug resistance: antimicrobial

Interactions and regulation (reference wiring, genes placed by orthology):
  Vancomycin is linked to C1X05_00280 [vanSB] (relation type not given).
  C1X05_00280 [vanSB] activates C1X05_00285 [vanRB] by phosphorylation.
  C1X05_00285 [vanRB] induces expression of C1X05_04375 [vanY].

Genes:
  C1X05_00280: two-component sensor histidine kinase [K18345; EC 2.7.13.3]
  C1X05_00285: DNA-binding response regulator [K18344]
  C1X05_05850: D-alanine--D-alanine ligase [K01921; EC 6.3.2.4]
  C1X05_01735: alanine racemase [K01775; EC 5.1.1.1]
  C1X05_11310: UDP-N-acetylmuramoyl-tripeptide--D-alanyl-D-alanine ligase [K01929; EC 6.3.2.10]
  C1X05_11305: phospho-N-acetylmuramoyl-pentapeptide-transferase [K01000; EC 2.7.8.13]
  C1X05_02435: undecaprenyldiphospho-muramoylpentapeptide beta-N-acetylglucosaminyltransferase [K02563; EC 2.4.1.227]
  murG (C1X05_11290): undecaprenyldiphospho-muramoylpentapeptide beta-N-acetylglucosaminyltransferase [K02563; EC 2.4.1.227]
  C1X05_04375: peptidase [K07260; EC 3.4.17.14]
